Urea cycle in Roseateles chitinivorans

Class: Nitrogen metabolism. Proteins placed by automatic annotation (unreviewed entries).

Sub-pathway: L-ornithine and urea from L-arginine
Step 1 of 1: arginase (EC 3.5.3.1). Genes: rocF (CS062_11150, A0A2G9C9Q6)
  L-arginine + H2O = urea + L-ornithine [RHEA:20569]
